Sec pathway in Luteolibacter luteus G-1-1-1

Genome GCF_012913485.1 (Verrucomicrobiota); 7 of 9 orthologous groups present.

- SecA, Preprotein translocase subunit SecA (COG0653): HHL09_RS23815 (WP_169457167.1, 1059 aa)
- SecE, Preprotein translocase subunit SecE (COG0690): HHL09_RS17615 (WP_169455949.1, 75 aa)
- SecG, Protein translocase subunit SecG (COG1314): HHL09_RS16560 (WP_169455731.1, 188 aa)
- SecY, Preprotein translocase subunit SecY (COG0201): HHL09_RS09630 (WP_169454354.1, 496 aa)
- Srp, Signal recognition particle GTPase Srp/Ffh (COG0541): HHL09_RS02080 (WP_169452840.1, 484 aa)
- FtsY, Signal recognition particle GTPase FtsY (COG0552): HHL09_RS23325 (WP_169457074.1, 283 aa)
- YidC, Membrane protein insertase Oxa1/YidC/SpoIIIJ (COG0706): HHL09_RS07425 (WP_169453938.1, 626 aa)
Not found in this genome: SecB (COG1952), Oxa1 (COG1422)
